Teichoic acid biosynthesis - Desertifilum tharense
KEGG pathway dtb00552
Organism: Desertifilum tharense (Prokaryotes > Bacteria > Cyanobacteriota > Desertifilum)
Projected from a reference pathway through KEGG orthologs, so not all of it need apply to this organism.
Only part of this genome's gene assignments is listed here.
Class: Metabolism > Glycan biosynthesis and metabolism

Teichoic acids (TAs) are a class of cell surface glycopolymers found in the cell wall of Gram-positive bacteria. They are anionic polymers consisting of glycerol phosphate (GroP) or ribitol phosphate (RboP) repeat units linked by phosphodiester bonds. There are two types of teichoic acids: wall teichoic acid (WTA), which is attached to peptidoglycan by a disaccharide linkage unit, and lipoteichoic acid (LTA), which is attached to the plasma membrane by the Glc-DAG anchor. The repat units of both WTA and LTA may further be modified by glycosyl residues and/or D-alanine esters, generating structural variations.

## Genes
  csx19 (BH720_004835): polyisoprenyl-teichoic acid--peptidoglycan teichoic acid transferase [K01005; EC 2.7.8.-]
